Organism: Noviherbaspirillum cavernae. Proteins placed by automatic annotation (unreviewed entries).

Sub-pathway: 2-oxobutanoate from L-threonine
Step 1 of 1: threonine ammonia-lyase (EC 4.3.1.19). Genes: ilvA (D3870_02265, A0A418WXZ0)
  L-threonine = 2-oxobutanoate + NH4(+) [RHEA:22108]

Sub-pathway: L-isoleucine from 2-oxobutanoate
Step 1 of 4: acetolactate synthase (EC 2.2.1.6). Genes: D3870_10500 (A0A418X1R9), D3870_10495 (A0A418X1S1)
  2 pyruvate + H(+) = (2S)-2-acetolactate + CO2 [RHEA:25249]
Step 2 of 4: ketol-acid reductoisomerase (NADP(+)) (EC 1.1.1.86); ketol-acid reductoisomerase [NAD(P)(+)] (EC 1.1.1.383). Genes: ilvC (D3870_10490, A0A418X1Q4)
  (2R)-2,3-dihydroxy-3-methylbutanoate + NADP(+) = (2S)-2-acetolactate + NADPH + H(+) [RHEA:22068]
  (2R,3R)-2,3-dihydroxy-3-methylpentanoate + NADP(+) = (S)-2-ethyl-2-hydroxy-3-oxobutanoate + NADPH + H(+) [RHEA:13493]
Step 3 of 4: dihydroxy-acid dehydratase (EC 4.2.1.9). Genes: ilvD (D3870_04475, A0A418WZ50)
  (2R,3R)-2,3-dihydroxy-3-methylpentanoate = (S)-3-methyl-2-oxopentanoate + H2O [RHEA:27694]
  (2R)-2,3-dihydroxy-3-methylbutanoate = 3-methyl-2-oxobutanoate + H2O [RHEA:24809]
Step 4 of 4: branched-chain-amino-acid transaminase (EC 2.6.1.42). Genes: ilvE (D3870_03545, A0A418WYB2)
  L-isoleucine + 2-oxoglutarate = (S)-3-methyl-2-oxopentanoate + L-glutamate [RHEA:24801]
  L-leucine + 2-oxoglutarate = 4-methyl-2-oxopentanoate + L-glutamate [RHEA:18321]
  L-valine + 2-oxoglutarate = 3-methyl-2-oxobutanoate + L-glutamate [RHEA:24813]

Pathway: L-isoleucine biosynthesis (amino-acid biosynthesis) in Noviherbaspirillum cavernae.
